Organism: Carica papaya
Source: MapMan bin assignment (PLAZA 5.0)

Genes assigned to this bin (1):
- Cpa.g.sc9.148

MapMan bin: Protein biosynthesis > ribosome biogenesis > small ribosomal subunit (SSU) > SSU processome > pre-40S ribosomal subunit nuclear assembly > UtpA module > assembly factor (SWA1)
Identifier: 17.1.3.2.1.2.3
Parent bin: Protein biosynthesis > ribosome biogenesis > small ribosomal subunit (SSU) > SSU processome > pre-40S ribosomal subunit nuclear assembly > UtpA module
